EMBL GEMs Thermoactinospora rubra YIM 77501: Membrane Lipid Metabolism
Organism: Thermoactinospora rubra YIM 77501
51 reactions and 30 genes.
The model file names no subsystems; reactions are grouped by the subsystem or pathway that their identifiers have in BiGG, VMH, KEGG or MetaCyc, so a group may be only a fragment of its pathway.

- Butanoyl-CoA + FAD <-> Crotonoyl-CoA + FADH2 in the cytosol. Acyl-CoA dehydrogenase (butanoyl-CoA) (EC 1.3.99.3), encoded by WP_084957722.1 or WP_084959410.1 or WP_084960324.1 or WP_084960369.1 or WP_084964802.1 or WP_084965168.1.
- (S)-3-Hydroxybutanoyl-CoA <-> Crotonoyl-CoA + H2O in the cytosol. 3-hydroxyacyl-CoA dehydratase (3-hydroxybutanoyl-CoA) (EC 4.2.1.55), encoded by WP_084957439.1 or WP_084957807.1 or WP_084958257.1 or WP_084959998.1 or WP_084963720.1.
- FAD + Hexanoyl-CoA (n-C6:0CoA) <-> FADH2 + Trans-Hex-2-enoyl-CoA in the cytosol. Acyl-CoA dehydrogenase (hexanoyl-CoA) (EC 1.3.99.3), encoded by WP_084957722.1 or WP_084959410.1 or WP_084960324.1 or WP_084960369.1 or WP_084964802.1 or WP_084965168.1.
- (S)-3-Hydroxyhexanoyl-CoA <-> H2O + Trans-Hex-2-enoyl-CoA in the cytosol. 3-hydroxyacyl-CoA dehydratase (3-hydroxyhexanoyl-CoA) (EC 4.2.1.74), encoded by WP_084957439.1 or WP_084957540.1 or WP_084957807.1 or WP_084958257.1 or WP_084959998.1 or WP_084963720.1.
- FAD + Octanoyl-CoA (n-C8:0CoA) <-> FADH2 + Trans-Oct-2-enoyl-CoA in the cytosol. Acyl-CoA dehydrogenase (octanoyl-CoA) (EC 1.3.99.3), encoded by WP_084957722.1 or WP_084959410.1 or WP_084960324.1 or WP_084964802.1 or WP_084965168.1.
- (S)-3-Hydroxyoctanoyl-CoA <-> H2O + Trans-Oct-2-enoyl-CoA in the cytosol. 3-hydroxyacyl-CoA dehydratase (3-hydroxyoctanoyl-CoA) (EC 4.2.1.74), encoded by WP_084957439.1 or WP_084957540.1 or WP_084957807.1 or WP_084958257.1 or WP_084959998.1 or WP_084963720.1.
- Dodecanoyl-CoA (n-C12:0CoA) + FAD -> Trans-Dodec-2-enoyl-CoA + FADH2 in the cytosol. Acyl-CoA dehydrogenase (dodecanoyl-CoA) (EC 1.3.99.3), encoded by WP_084957722.1 or WP_084959410.1 or WP_084960324.1 or WP_084964802.1 or WP_084965168.1.
- (S)-3-Hydroxydodecanoyl-CoA <-> Trans-Dodec-2-enoyl-CoA + H2O in the cytosol. 3-hydroxyacyl-CoA dehydratase (3-hydroxydodecanoyl-CoA) (EC 4.2.1.74), encoded by WP_084957439.1 or WP_084957807.1 or WP_084958257.1 or WP_084959998.1 or WP_084963720.1.
- FAD + Tetradecanoyl-CoA (n-C14:0CoA) <-> FADH2 + Trans-Tetradec-2-enoyl-CoA in the cytosol. Acyl-CoA dehydrogenase (tetradecanoyl-CoA) (EC 1.3.99.3), encoded by WP_084957722.1 or WP_084959410.1 or WP_084960324.1 or WP_084964802.1 or WP_084965168.1.
- Tetradecenoyl-CoA (n-C14:1CoA) <-> Trans-Tetradec-2-enoyl-CoA in the cytosol. 3-cis-2-trans-enoyl-CoA isomerase (EC 5.3.3.8), encoded by WP_084957439.1 or WP_084957807.1 or WP_084958257.1 or WP_084959998.1 or WP_084963720.1.
- (S)-3-Hydroxytetradecanoyl-CoA <-> H2O + Trans-Tetradec-2-enoyl-CoA in the cytosol. 3-hydroxyacyl-CoA dehydratase (3-hydroxytetradecanoyl-CoA) (EC 4.2.1.74), encoded by WP_084957439.1 or WP_084957540.1 or WP_084957807.1 or WP_084958257.1 or WP_084959998.1 or WP_084963720.1.
- FAD + Stearoyl-CoA (n-C18:0CoA) <-> FADH2 + Trans-Octadec-2-enoyl-CoA in the cytosol. Acyl-CoA dehydrogenase (octadecanoyl-CoA), encoded by WP_084957722.1 or WP_084959410.1 or WP_084960324.1 or WP_084964802.1 or WP_084965168.1.
- Octadecenoyl-CoA (n-C18:1CoA) <-> Trans-Octadec-2-enoyl-CoA in the cytosol. 3-cis-2-trans-enoyl-CoA isomerase (EC 5.3.3.8), encoded by WP_084957439.1 or WP_084957807.1 or WP_084958257.1 or WP_084959998.1 or WP_084963720.1.
- (S)-3-Hydroxyoctadecanoyl-CoA <-> H2O + Trans-Octadec-2-enoyl-CoA in the cytosol. 3-hydroxyacyl-CoA dehydratase (3-hydroxyoctadecanoyl-CoA) (EC 4.2.1.134), encoded by WP_084957439.1 or WP_084957807.1 or WP_084958257.1 or WP_084959998.1 or WP_084963720.1.
- Hexadecenoyl-CoA (n-C16:1CoA) <-> Trans-Hexadec-2-enoyl-CoA in the cytosol. 3-cis-2-trans-enoyl-CoA isomerase (EC 5.3.3.8), encoded by WP_084957439.1 or WP_084957807.1 or WP_084958257.1 or WP_084959998.1 or WP_084963720.1.
- FAD + Palmitoyl-CoA (n-C16:0CoA) <-> FADH2 + Trans-Hexadec-2-enoyl-CoA in the cytosol. Acyl-CoA dehydrogenase (hexadecanoyl-CoA) (EC 1.3.99.3), encoded by WP_084957722.1 or WP_084959410.1 or WP_084960324.1 or WP_084964802.1 or WP_084965168.1.
- (S)-3-Hydroxyhexadecanoyl-CoA <-> H2O + Trans-Hexadec-2-enoyl-CoA in the cytosol. 3-hydroxyacyl-CoA dehydratase (3-hydroxyhexadecanoyl-CoA) (EC 4.2.1.74), encoded by WP_084957439.1 or WP_084957540.1 or WP_084957807.1 or WP_084958257.1 or WP_084959998.1 or WP_084963720.1.
- 2 Acetyl-CoA <-> Acetoacetyl-CoA + CoA in the cytosol. Acetyl-CoA C-acetyltransferase (EC 2.3.1.9), encoded by WP_084957158.1 or WP_084957755.1 or WP_084960710.1 or WP_084962034.1 or WP_084965429.1 or WP_084965572.1 or WP_084965683.1.
- Acetoacetyl-CoA + H+ + NADH <-> (S)-3-Hydroxybutanoyl-CoA + NAD+ in the cytosol. 3-hydroxyacyl-CoA dehydrogenase (acetoacetyl-CoA) (EC 1.1.1.35), encoded by WP_084957807.1 or WP_084957914.1.
- (S)-3-Hydroxybutanoyl-CoA + NAD+ -> Acetoacetyl-CoA + H+ + NADH in the cytosol. 3-hydroxyacyl-CoA dehydrogenase (acetoacetyl-CoA) (EC 1.1.1.35), encoded by WP_084957807.1 or WP_084964816.1.
- Acetoacetyl-CoA + CoA -> 2 Acetyl-CoA in the cytosol. 3-ketoacyl-CoA thiolase (EC 2.3.1.9), encoded by WP_084965429.1.
- Acetyl-CoA + Butanoyl-CoA <-> 3-Oxohexanoyl-CoA + CoA in the cytosol. Acetyl-CoA C-acyltransferase (butanoyl-CoA) (r) (EC 2.3.1.9), encoded by WP_084957158.1 or WP_084962034.1 or WP_084965429.1 or WP_084965572.1.
- 3-Oxohexanoyl-CoA + H+ + NADH <-> (S)-3-Hydroxyhexanoyl-CoA + NAD+ in the cytosol. 3-hydroxyacyl-CoA dehydrogenase (3-oxohexanoyl-CoA) (EC 1.1.1.35), encoded by WP_084957807.1 or WP_084957914.1.
- (S)-3-Hydroxyhexanoyl-CoA + NAD+ -> 3-Oxohexanoyl-CoA + H+ + NADH in the cytosol. 3-hydroxyacyl-CoA dehydrogenase (3-oxohexanoyl-CoA) (EC 1.1.1.35), encoded by WP_084957807.1 or WP_084964816.1.
- Acetyl-CoA + Hexanoyl-CoA (n-C6:0CoA) <-> 3-Oxooctanoyl-CoA + CoA in the cytosol. Acetyl-CoA C-acyltransferase (hexanoyl-CoA) (r) (EC 2.3.1.9), encoded by WP_084957158.1 or WP_084962034.1 or WP_084965429.1 or WP_084965572.1.
- 3-Oxooctanoyl-CoA + H+ + NADH <-> (S)-3-Hydroxyoctanoyl-CoA + NAD+ in the cytosol. 3-hydroxyacyl-CoA dehydrogenase (3-oxooctanoyl-CoA) (EC 1.1.1.35), encoded by WP_084957807.1 or WP_084957914.1.
- (S)-3-Hydroxyoctanoyl-CoA + NAD+ -> 3-Oxooctanoyl-CoA + H+ + NADH in the cytosol. 3-hydroxyacyl-CoA dehydrogenase (3-oxooctanoyl-CoA) (EC 1.1.1.35), encoded by WP_084957807.1 or WP_084964816.1.
- Acetyl-CoA + Octanoyl-CoA (n-C8:0CoA) <-> 3-Oxodecanoyl-CoA + CoA in the cytosol. Acetyl-CoA C-acyltransferase (octanoyl-CoA) (r) (EC 2.3.1.9), encoded by WP_084957158.1 or WP_084962034.1 or WP_084965429.1 or WP_084965572.1.
- 3-Oxodecanoyl-CoA + H+ + NADH <-> (S)-3-Hydroxydecanoyl-CoA + NAD+ in the cytosol. 3-hydroxyacyl-CoA dehydrogenase (3-oxodecanoyl-CoA) (EC 1.1.1.35), encoded by WP_084957807.1 or WP_084957914.1.
- (S)-3-Hydroxydecanoyl-CoA <-> Trans-Dec-2-enoyl-CoA + H2O in the cytosol. 3-hydroxyacyl-CoA dehydratase (3-hydroxydecanoyl-CoA) (EC 4.2.1.74), encoded by WP_084957439.1 or WP_084957540.1 or WP_084957807.1 or WP_084958257.1 or WP_084959998.1 or WP_084963720.1.
- Decanoyl-CoA (n-C10:0CoA) + FAD <-> Trans-Dec-2-enoyl-CoA + FADH2 in the cytosol. Acyl-CoA dehydrogenase (decanoyl-CoA) (EC 1.3.99.3), encoded by WP_084957722.1 or WP_084959410.1 or WP_084960324.1 or WP_084964802.1 or WP_084965168.1.
- (S)-3-Hydroxydecanoyl-CoA + NAD+ -> 3-Oxodecanoyl-CoA + H+ + NADH in the cytosol. 3-hydroxyacyl-CoA dehydrogenase (3-oxodecanoyl-CoA) (EC 1.1.1.35), encoded by WP_084957807.1 or WP_084964816.1.
- Acetyl-CoA + Dodecanoyl-CoA (n-C12:0CoA) <-> 3-Oxotetradecanoyl-CoA + CoA in the cytosol. Acetyl-CoA C-acyltransferase (dodecanoyl-CoA) (r) (EC 2.3.1.9), encoded by WP_084957158.1 or WP_084962034.1 or WP_084965429.1 or WP_084965572.1.
- 3-Oxotetradecanoyl-CoA + H+ + NADH <-> (S)-3-Hydroxytetradecanoyl-CoA + NAD+ in the cytosol. 3-hydroxyacyl-CoA dehydrogenase (3-oxotetradecanoyl-CoA) (EC 1.1.1.35), encoded by WP_084957807.1 or WP_084957914.1.
- (S)-3-Hydroxytetradecanoyl-CoA + NAD+ -> 3-Oxotetradecanoyl-CoA + H+ + NADH in the cytosol. 3-hydroxyacyl-CoA dehydrogenase (3-oxotetradecanoyl-CoA) (EC 1.1.1.35), encoded by WP_084957807.1 or WP_084964816.1.
- Acetyl-CoA + Tetradecanoyl-CoA (n-C14:0CoA) <-> 3-Oxohexadecanoyl-CoA + CoA in the cytosol. Acetyl-CoA C-acyltransferase (tetradecanoyl-CoA) (r) (EC 2.3.1.9), encoded by WP_084957158.1 or WP_084962034.1 or WP_084965429.1 or WP_084965572.1.
- 3-Oxohexadecanoyl-CoA + H+ + NADH <-> (S)-3-Hydroxyhexadecanoyl-CoA + NAD+ in the cytosol. 3-hydroxyacyl-CoA dehydrogenase (3-oxohexadecanoyl-CoA) (EC 1.1.1.35), encoded by WP_084957807.1 or WP_084957914.1.
- (S)-3-Hydroxyhexadecanoyl-CoA + NAD+ -> 3-Oxohexadecanoyl-CoA + H+ + NADH in the cytosol. 3-hydroxyacyl-CoA dehydrogenase (3-oxohexadecanoyl-CoA) (EC 1.1.1.35), encoded by WP_084957807.1 or WP_084964816.1.
- 3-Oxooctadecanoyl-CoA + CoA <-> Acetyl-CoA + Palmitoyl-CoA (n-C16:0CoA) in the cytosol. Acetyl-CoA acyltransferase (hexadecanoyl-CoA), (r), encoded by WP_084962034.1 or WP_084965429.1.
- Acetyl-CoA + ATP + Bicarbonate -> ADP + H+ + Malonyl-CoA + Phosphate in the cytosol. Acetyl-CoA carboxylase (EC 6.4.1.2), encoded by WP_084960548.1 and WP_084963635.1.
- Acyl carrier protein + Malonyl-CoA <-> CoA + Malonyl-[acyl-carrier protein] in the cytosol. Malonyl-CoA-ACP transacylase (EC 2.3.1.86), encoded by WP_084958868.1 or WP_084961922.1 or WP_084963869.1.
- Acetyl-ACP + H+ + Malonyl-[acyl-carrier protein] -> Acyl carrier protein + Acetoacetyl-ACP + CO2 in the cytosol. Beta-ketoacyl-ACP synthase (EC 2.3.1.86), encoded by WP_084963796.1 or WP_084963838.1.
- Acyl carrier protein + Acetyl-CoA <-> Acetyl-ACP + CoA in the cytosol. Acetyl-CoA ACP transacylase (EC 2.3.1.86), encoded by WP_084963557.1 or WP_084963838.1.
- Acetyl-CoA + H+ + Malonyl-[acyl-carrier protein] -> Acetoacetyl-ACP + CO2 + CoA in the cytosol. Beta-ketoacyl-ACP synthase (2) (EC 2.3.1.180), encoded by WP_084963557.1 or WP_084963838.1.
- Dodecanoyl-ACP (n-C12:0ACP) + 2 H+ + Malonyl-[acyl-carrier protein] + NADPH -> (R)-3-Hydroxytetradecanoyl-[acyl-carrier protein] + Acyl carrier protein + CO2 + NADP+ in the cytosol. 3-hydroxy-myristoyl-ACP synthesis, encoded by WP_084959071.1 and WP_084963838.1.
- H+ + Malonyl-[acyl-carrier protein] -> Acetyl-ACP + CO2 in the cytosol. Malonyl-ACP decarboxylase (EC 4.1.1.87), encoded by WP_084963838.1.
- 3-Oxododecanoyl-CoA + CoA -> Acetyl-CoA + Decanoyl-CoA (n-C10:0CoA) in the cytosol. Acetyl-CoA C-acyltransferase (decanoyl-CoA) (r) (EC 2.3.1.9), encoded by WP_084957158.1 or WP_084962034.1 or WP_084965429.1 or WP_084965572.1.
- 3-Oxododecanoyl-CoA + H+ + NADH <-> (S)-3-Hydroxydodecanoyl-CoA + NAD+ in the cytosol. 3-hydroxyacyl-CoA dehydrogenase (3-oxododecanoyl-CoA) (EC 1.1.1.35), encoded by WP_084957807.1 or WP_084957914.1.
- (S)-3-Hydroxydodecanoyl-CoA + NAD+ -> 3-Oxododecanoyl-CoA + H+ + NADH in the cytosol. 3-hydroxyacyl-CoA dehydrogenase (3-oxododecanoyl-CoA) (EC 1.1.1.35), encoded by WP_084957807.1 or WP_084964816.1.
- 3-Oxooctadecanoyl-CoA + H+ + NADH <-> (S)-3-Hydroxyoctadecanoyl-CoA + NAD+ in the cytosol. 3-hydroxyacyl-CoA dehydrogenase (3-oxooctadecanoyl-CoA), peroxisomal (EC 1.1.1.35), encoded by WP_084957807.1 or WP_084957914.1.
- (S)-3-Hydroxyoctadecanoyl-CoA + NAD+ -> 3-Oxooctadecanoyl-CoA + H+ + NADH in the cytosol. 3-hydroxyacyl-CoA dehydrogenase (3-oxooctadecanoyl-CoA) (EC 1.1.1.35), encoded by WP_084957807.1.

Genes: WP_084957158.1, WP_084957755.1, WP_084960710.1, WP_084962034.1, WP_084965429.1, WP_084965572.1, WP_084965683.1, WP_084960548.1, WP_084963635.1, WP_084957722.1, WP_084959410.1, WP_084960324.1, WP_084960369.1, WP_084964802.1, WP_084965168.1, WP_084963557.1, WP_084963838.1, WP_084957439.1, WP_084957807.1, WP_084958257.1, WP_084959998.1, WP_084963720.1, WP_084957540.1, WP_084957914.1, WP_084964816.1, WP_084963796.1, WP_084959071.1, WP_084958868.1, WP_084961922.1, WP_084963869.1